Organism: Pseudonocardia kunmingensis. Proteins placed by automatic annotation (unreviewed entries).

Member: anhydro-N-acetylmuramic acid kinase (EC 2.7.1.170). Genes: anmK (FB558_4992, A0A543DIT5)
  1,6-anhydro-N-acetyl-beta-muramate + ATP + H2O = N-acetyl-D-muramate 6-phosphate + ADP + H(+) [RHEA:24952]

Pathway: peptidoglycan recycling (cell wall biogenesis) in Pseudonocardia kunmingensis.
